(R)-pantothenate biosynthesis in Corynebacterium tapiri

Class: Cofactor biosynthesis. Proteins placed by automatic annotation (unreviewed entries).

Sub-pathway: (R)-pantothenate from (R)-pantoate and beta-alanine
Step 1 of 1: pantoate--beta-alanine ligase (AMP-forming) (EC 6.3.2.1). Genes: FHE74_08410 (A0A5C4U209)
  (R)-pantoate + beta-alanine + ATP = (R)-pantothenate + AMP + diphosphate + H(+) [RHEA:10912]
